Thiamine diphosphate biosynthesis in Eubacterium pyruvativorans

Class: Cofactor biosynthesis. Proteins placed by automatic annotation (unreviewed entries).

Sub-pathway: 4-methyl-5-(2-phosphoethyl)-thiazole from 5-(2-hydroxyethyl)-4-methylthiazole
Step 1 of 1: hydroxyethylthiazole kinase (EC 2.7.1.50). Genes: thiM (SAMN05216508_11021, A0A1I7GZ08)
  5-(2-hydroxyethyl)-4-methylthiazole + ATP = 4-methyl-5-(2-phosphooxyethyl)-thiazole + ADP + H(+) [RHEA:24212]

Sub-pathway: thiamine phosphate from 4-amino-2-methyl-5-diphosphomethylpyrimidine and 4-methyl-5-(2-phosphoethyl)-thiazole
Step 1 of 1: thiamine phosphate synthase (EC 2.5.1.3). Genes: thiE (SAMN05216508_10450, A0A1I7FZJ6)
  4-methyl-5-(2-phosphooxyethyl)-thiazole + 4-amino-2-methyl-5-(diphosphooxymethyl)pyrimidine + H(+) = thiamine phosphate + diphosphate [RHEA:22328]
  2-[(2R,5Z)-2-carboxy-4-methylthiazol-5(2H)-ylidene]ethyl phosphate + 4-amino-2-methyl-5-(diphosphooxymethyl)pyrimidine + 2 H(+) = thiamine phosphate + CO2 + diphosphate [RHEA:47844]
  2-(2-carboxy-4-methylthiazol-5-yl)ethyl phosphate + 4-amino-2-methyl-5-(diphosphooxymethyl)pyrimidine + 2 H(+) = thiamine phosphate + CO2 + diphosphate [RHEA:47848]

Not placed at a step:
Member: tRNA uracil 4-sulfurtransferase (EC 2.8.1.4). Genes: thiI (SAMN05216508_1551, A0A1I7IM44)
  [ThiI sulfur-carrier protein]-S-sulfanyl-L-cysteine + a uridine in tRNA + 2 reduced [2Fe-2S]-[ferredoxin] + ATP + H(+) = [ThiI sulfur-carrier protein]-L-cysteine + a 4-thiouridine in tRNA + 2 oxidized [2Fe-2S]-[ferredoxin] + AMP + diphosphate [RHEA:24176]
  [ThiS sulfur-carrier protein]-C-terminal Gly-Gly-AMP + S-sulfanyl-L-cysteinyl-[cysteine desulfurase] + AH2 = [ThiS sulfur-carrier protein]-C-terminal-Gly-aminoethanethioate + L-cysteinyl-[cysteine desulfurase] + A + AMP + 2 H(+) [RHEA:43340]
Member: aminopyrimidine aminohydrolase (EC 3.5.99.2). Genes: SAMN05216508_104128 (A0A1I7G3F1)
  4-amino-5-aminomethyl-2-methylpyrimidine + H2O = 4-amino-5-hydroxymethyl-2-methylpyrimidine + NH4(+) [RHEA:31799]
  thiamine + H2O = 5-(2-hydroxyethyl)-4-methylthiazole + 4-amino-5-hydroxymethyl-2-methylpyrimidine + H(+) [RHEA:17509]
